Transport reactions in Rhinopithecus roxellana (part 18 of 19)
Subsystem of 61622 (GEMsforTrophicLevels), a genome-scale metabolic model of Rhinopithecus roxellana. It holds 4039 reactions and 608 genes.

3696. HMR 6365 (HMR_6365)
   deoxyinosine [extracellular] + 2 Na+ [extracellular] => deoxyinosine [cytosol] + 2 Na+ [cytosol]
   Genes: SLC28A3
   Evidence: PMID 12856181

3697. HMR_6392
   ATP [cytosol] + H2O [cytosol] + sulfotaurolithocholate [cytosol] => ADP [cytosol] + H+ [cytosol] + Pi [cytosol] + sulfotaurolithocholate [extracellular]
   Genes: ABCC1
   Evidence: PMID 17404808

3698. HMR 9621 (HMR_9621)
   Na+ [extracellular] + sulfotaurolithocholate [extracellular] => Na+ [cytosol] + sulfotaurolithocholate [cytosol]
   Genes: SLC10A6

3699. HMR_6991
   nitrite [cytosol] <=> nitrite [extracellular]

3700. Nitrite Dioxide Transport, Assumed Diffusion (NO2te)
   H+ [extracellular] + nitrite [extracellular] <=> H+ [cytosol] + nitrite [cytosol]

3701. HMR_7633
   2 ATP [cytosol] + 2 H2O [cytosol] + 3 histamine [cytosol] => 2 ADP [cytosol] + 2 H+ [cytosol] + 3 histamine [extracellular] + 2 Pi [cytosol]
   Genes: SLC18A2 or SLC18A1

3702. HMR_7639
   D-aspartate [extracellular] + H+ [extracellular] + K+ [cytosol] + 3 Na+ [extracellular] => D-aspartate [cytosol] + H+ [cytosol] + K+ [extracellular] + 3 Na+ [cytosol]
   Genes: SLC1A2 or SLC1A1 or SLC1A7 or SLC1A6 or SLC1A3

3703. HMR_7640
   D-aspartate [cytosol] <=> D-aspartate [peroxisome]

3704. D-Aspartate Transport, Extracellular (ASPDTDe)
   D-aspartate [cytosol] <=> D-aspartate [extracellular]

3705. HMR_7666
   biotin [extracellular] + H+ [extracellular] => biotin [cytosol] + H+ [cytosol]
   Genes: SLC16A1

3706. HMR_7665
   biotin [cytosol] <=> biotin [nucleus]

3707. Biotin Reversible Transport via Proton Symport, Mitochondria (BTNt2m), EC 3.5.1.12
   biotin [cytosol] + H+ [cytosol] <=> H+ [mitochondria] + biotin [mitochondria]
   Genes: SLC16A1
   Evidence: PMID 12949353, 15121743, 16011464

3708. Release of Biotin Across the Basolatral Membrane (BTNTe)
   biotin [cytosol] => biotin [extracellular]
   Evidence: PMID 1953660, 21749321

3709. HMR_7667
   ATP [cytosol] + biotin [extracellular] + H2O [cytosol] + 2 Na+ [extracellular] => ADP [cytosol] + biotin [cytosol] + H+ [cytosol] + 2 Na+ [cytosol] + Pi [cytosol]
   Genes: SLC5A6

3710. HMR 9609 (HMR_9609)
   biotin [extracellular] + 2 Na+ [extracellular] => biotin [cytosol] + 2 Na+ [cytosol]
   Genes: SLC5A6

3711. Biotin Transport via Sodium Symport (BTNt3i)
   ATP [cytosol] + biotin [extracellular] + H2O [cytosol] + Na+ [extracellular] => ADP [cytosol] + biotin [cytosol] + H+ [cytosol] + Na+ [cytosol] + Pi [cytosol]
   Genes: SLC5A6
   Evidence: PMID 10329687, 10334869, 12646417, 15561972, 9516450

3712. Biotin Uptake (Antiport) (BTNt4i)
   biotin [extracellular] + H+ [cytosol] => biotin [cytosol] + H+ [extracellular]
   Genes: SLC19A3
   Evidence: PMID 14770311, 15623830

3713. HMR_8015
   vitamin D3 [cytosol] => vitamin D3 [extracellular]

3714. HMR_8364
   acetone [extracellular] + H+ [extracellular] => acetone [cytosol] + H+ [cytosol]
   Genes: SLC16A3 or SLC16A7 or SLC16A1

3715. HMR_8365
   acetone [cytosol] + H+ [inner mitochondria] => acetone [mitochondria] + H+ [mitochondria]
   Genes: SLC16A1

3716. Free Diffusion (r0927)
   acetone [mitochondria] => acetone [extracellular]
   Evidence: PMID 4358819

3717. HMR_8922
   2 ATP [cytosol] + 2 H2O [cytosol] + 3 L-metanephrine [cytosol] => 2 ADP [cytosol] + 2 H+ [cytosol] + 3 L-metanephrine [extracellular] + 2 Pi [cytosol]

3718. Transport of Metanephrine (MEPIt)
   L-metanephrine [extracellular] <=> L-metanephrine [cytosol]
   Evidence: PMID 24870542

3719. Metanephrine Secretion via Secretory Vesicle (ATP Driven) (MEPIVESSte), EC 1.1.1.37
   ATP [cytosol] + H2O [cytosol] + L-metanephrine [cytosol] => ADP [cytosol] + H+ [cytosol] + L-metanephrine [extracellular] + Pi [cytosol]

3720. HMR_8923
   ATP [cytosol] + H2O [cytosol] + phylloquinone [extracellular] => ADP [cytosol] + H+ [cytosol] + phylloquinone [cytosol] + Pi [cytosol]

3721. Transport of Vitamin K into Lymph (VITKtl)
   phylloquinone [cytosol] => phylloquinone [extracellular]
   Evidence: PMID 18841274

3722. HMR_8929
   D-proline [extracellular] + H+ [extracellular] => D-proline [cytosol] + H+ [cytosol]
   Genes: SLC36A1

3723. HMR_8928
   D-proline [cytosol] + H+ [cytosol] <=> D-proline [lysosome] + H+ [lysosome]
   Genes: SLC36A1

3724. D-Proline Transport, Extracellular (PRO_Dtde)
   D-proline [cytosol] <=> D-proline [extracellular]

3725. HMR 9178 (HMR_9178)
   etiocholanolone [cytosol] <=> etiocholanolone [extracellular]

3726. HMR 9180 (HMR_9180)
   D-ornithine [cytosol] <=> D-ornithine [extracellular]

3727. Transport of Ornithine, Extracellular Space (ORN_Dte)
   D-ornithine [cytosol] + H+ [extracellular] <=> D-ornithine [extracellular] + H+ [cytosol]
   Evidence: PMID 12807890

3728. HMR_9195
   creatinine [cytosol] <=> creatinine [extracellular]
   Genes: SLC22A2

3729. HMR 9619 (HMR_9619)
   creatinine [extracellular] + H+ [extracellular] => creatinine [cytosol] + H+ [cytosol]
   Genes: SLC47A2 or ENSRROG00000031193 or SLC47A1

3730. HMR_2116
   vitamin D3 [cytosol] + H+ [inner mitochondria] => H+ [mitochondria] + vitamin D3 [mitochondria]
   Genes: FOSL1

3731. Vitamin D3 Transport from Mitochondria (VITD3tm)
   vitamin D3 [mitochondria] => vitamin D3 [cytosol]

3732. Vitamin D3 Transport in Mitochondria (VITD3tm3)
   vitamin D3 [cytosol] => vitamin D3 [mitochondria]

3733. HMR 2127 (HMR_2127)
   calcitriol [cytosol] <=> calcitriol [mitochondria]

3734. HMR_2141, EC 1.14.13.126
   calcitriol + H+ + NADPH + O2 => calcitetrol + H2O + NADP+  (mitochondria)
   Genes: LOC104662355

3735. HMR_4743
   5-aminolevulinate [cytosol] <=> 5-aminolevulinate [mitochondria]

3736. HMR_6332
   ATP [mitochondria] + dADP [cytosol] => ATP [cytosol] + dADP [mitochondria]
   Genes: SLC25A19 or ENSRROG00000030328
   Evidence: PMID 14598172

3737. HMR_7804
   dADP [mitochondria] + dCDP [cytosol] <=> dADP [cytosol] + dCDP [mitochondria]
   Genes: SLC25A19 or ENSRROG00000030328

3738. HMR_6335
   ADP [mitochondria] + dADP [cytosol] => ADP [cytosol] + dADP [mitochondria]
   Genes: SLC25A19 or ENSRROG00000030328
   Evidence: PMID 14598172

3739. HMR_7806
   dADP [mitochondria] + dGDP [cytosol] <=> dADP [cytosol] + dGDP [mitochondria]
   Genes: SLC25A19 or ENSRROG00000030328

3740. HMR_7812
   dADP [cytosol] + dUDP [mitochondria] <=> dADP [mitochondria] + dUDP [cytosol]
   Genes: SLC25A19 or ENSRROG00000030328

3741. HMR_7820
   dADP [cytosol] + dTDP [mitochondria] <=> dADP [mitochondria] + dTDP [cytosol]
   Genes: SLC25A19 or ENSRROG00000030328

3742. HMR_7831
   dADP [mitochondria] + dUTP [cytosol] => dADP [cytosol] + dUTP [mitochondria]
   Genes: SLC25A19 or ENSRROG00000030328

3743. HMR_7838
   dADP [mitochondria] + dTTP [cytosol] => dADP [cytosol] + dTTP [mitochondria]
   Genes: SLC25A19 or ENSRROG00000030328

3744. HMR_7844
   dADP [mitochondria] + dCTP [cytosol] => dADP [cytosol] + dCTP [mitochondria]
   Genes: SLC25A19 or ENSRROG00000030328

3745. HMR_7847
   dADP [mitochondria] + dGTP [cytosol] => dADP [cytosol] + dGTP [mitochondria]
   Genes: SLC25A19 or ENSRROG00000030328

3746. HMR_7854
   dADP [mitochondria] + dATP [cytosol] => dADP [cytosol] + dATP [mitochondria]
   Genes: SLC25A19 or ENSRROG00000030328

3747. HMR_7808
   dTDP [cytosol] + dUDP [mitochondria] <=> dTDP [mitochondria] + dUDP [cytosol]
   Genes: SLC25A19 or ENSRROG00000030328

3748. HMR_7818
   dGDP [cytosol] + dTDP [mitochondria] <=> dGDP [mitochondria] + dTDP [cytosol]
   Genes: SLC25A19 or ENSRROG00000030328

3749. HMR_7810
   dGDP [cytosol] + dUDP [mitochondria] <=> dGDP [mitochondria] + dUDP [cytosol]
   Genes: SLC25A19 or ENSRROG00000030328

3750. HMR_7824
   dCDP [mitochondria] + dGDP [cytosol] <=> dCDP [cytosol] + dGDP [mitochondria]
   Genes: SLC25A19 or ENSRROG00000030328

3751. HMR_7814
   dCDP [cytosol] + dUDP [mitochondria] <=> dCDP [mitochondria] + dUDP [cytosol]
   Genes: SLC25A19 or ENSRROG00000030328

3752. HMR_7822
   dCDP [cytosol] + dTDP [mitochondria] <=> dCDP [mitochondria] + dTDP [cytosol]
   Genes: SLC25A19 or ENSRROG00000030328

3753. HMR_7830
   dATP [cytosol] + dCDP [mitochondria] => dATP [mitochondria] + dCDP [cytosol]
   Genes: SLC25A19 or ENSRROG00000030328

3754. HMR_7825
   ADP [mitochondria] + dCDP [cytosol] => ADP [cytosol] + dCDP [mitochondria]
   Genes: SLC25A19 or ENSRROG00000030328

3755. HMR_7832
   dCDP [mitochondria] + dUTP [cytosol] => dCDP [cytosol] + dUTP [mitochondria]
   Genes: SLC25A19 or ENSRROG00000030328

3756. HMR_7826
   ATP [mitochondria] + dCDP [cytosol] => ATP [cytosol] + dCDP [mitochondria]
   Genes: SLC25A19 or ENSRROG00000030328

3757. HMR_7840
   dCDP [mitochondria] + dTTP [cytosol] => dCDP [cytosol] + dTTP [mitochondria]
   Genes: SLC25A19 or ENSRROG00000030328

3758. HMR_7841
   dCDP [mitochondria] + dCTP [cytosol] => dCDP [cytosol] + dCTP [mitochondria]
   Genes: SLC25A19 or ENSRROG00000030328

3759. HMR_7852
   dCDP [mitochondria] + dGTP [cytosol] => dCDP [cytosol] + dGTP [mitochondria]
   Genes: SLC25A19 or ENSRROG00000030328

3760. HMR_7815
   ATP [mitochondria] + dTDP [cytosol] => ATP [cytosol] + dTDP [mitochondria]
   Genes: SLC25A19 or ENSRROG00000030328

3761. HMR_7827
   dTDP [mitochondria] + dUTP [cytosol] => dTDP [cytosol] + dUTP [mitochondria]
   Genes: SLC25A19 or ENSRROG00000030328

3762. HMR_7816
   ADP [mitochondria] + dTDP [cytosol] => ADP [cytosol] + dTDP [mitochondria]
   Genes: SLC25A19 or ENSRROG00000030328

3763. HMR_7836
   dTDP [mitochondria] + dTTP [cytosol] => dTDP [cytosol] + dTTP [mitochondria]
   Genes: SLC25A19 or ENSRROG00000030328

3764. HMR_7856
   dTDP [cytosol] <=> dTDP [nucleus]

3765. HMR_7848
   dATP [cytosol] + dTDP [mitochondria] => dATP [mitochondria] + dTDP [cytosol]
   Genes: SLC25A19 or ENSRROG00000030328

3766. HMR_7850
   dGTP [cytosol] + dTDP [mitochondria] => dGTP [mitochondria] + dTDP [cytosol]
   Genes: SLC25A19 or ENSRROG00000030328

3767. HMR_6334
   ATP [mitochondria] + dUDP [cytosol] => ATP [cytosol] + dUDP [mitochondria]
   Genes: SLC25A19 or ENSRROG00000030328
   Evidence: PMID 14598172

3768. HMR_7828
   dUDP [mitochondria] + dUTP [cytosol] => dUDP [cytosol] + dUTP [mitochondria]
   Genes: SLC25A19 or ENSRROG00000030328

3769. HMR_6337
   ADP [mitochondria] + dUDP [cytosol] => ADP [cytosol] + dUDP [mitochondria]
   Genes: SLC25A19 or ENSRROG00000030328
   Evidence: PMID 14598172

3770. HMR_7835
   dTTP [cytosol] + dUDP [mitochondria] => dTTP [mitochondria] + dUDP [cytosol]
   Genes: SLC25A19 or ENSRROG00000030328

3771. HMR_7858
   dUDP [cytosol] <=> dUDP [nucleus]

3772. HMR_7839
   dATP [cytosol] + dUDP [mitochondria] => dATP [mitochondria] + dUDP [cytosol]
   Genes: SLC25A19 or ENSRROG00000030328

3773. HMR_7842
   dCTP [cytosol] + dUDP [mitochondria] => dCTP [mitochondria] + dUDP [cytosol]
   Genes: SLC25A19 or ENSRROG00000030328

3774. HMR_7849
   dGTP [cytosol] + dUDP [mitochondria] => dGTP [mitochondria] + dUDP [cytosol]
   Genes: SLC25A19 or ENSRROG00000030328

3775. HMR_7829
   dGDP [mitochondria] + dUTP [cytosol] => dGDP [cytosol] + dUTP [mitochondria]
   Genes: SLC25A19 or ENSRROG00000030328

3776. HMR_6333
   ATP [mitochondria] + dGDP [cytosol] => ATP [cytosol] + dGDP [mitochondria]
   Genes: SLC25A19 or ENSRROG00000030328
   Evidence: PMID 14598172

3777. HMR_7837
   dGDP [mitochondria] + dTTP [cytosol] => dGDP [cytosol] + dTTP [mitochondria]
   Genes: SLC25A19 or ENSRROG00000030328

3778. HMR_6336
   ADP [mitochondria] + dGDP [cytosol] => ADP [cytosol] + dGDP [mitochondria]
   Genes: SLC25A19 or ENSRROG00000030328
   Evidence: PMID 14598172

3779. HMR_7843
   dCTP [cytosol] + dGDP [mitochondria] => dCTP [mitochondria] + dGDP [cytosol]
   Genes: SLC25A19 or ENSRROG00000030328

3780. HMR_7851
   dGDP [mitochondria] + dGTP [cytosol] => dGDP [cytosol] + dGTP [mitochondria]
   Genes: SLC25A19 or ENSRROG00000030328

3781. HMR_7853
   dATP [cytosol] + dGDP [mitochondria] => dATP [mitochondria] + dGDP [cytosol]
   Genes: SLC25A19 or ENSRROG00000030328

3782. HMR 1104 (HMR_1104)
   leukotriene B4 [cytosol] <=> leukotriene B4 [peroxisome]

3783. HMR 9179 (HMR_9179)
   D-ornithine [cytosol] <=> D-ornithine [peroxisome]

3784. Transport of Ornithine, Peroxisomal (ORN_Dtx)
   D-ornithine [peroxisome] + H+ [cytosol] <=> D-ornithine [cytosol] + H+ [peroxisome]
   Evidence: PMID 12807890

3785. HMR_1094
   leukotriene A4 [cytosol] <=> leukotriene A4 [nucleus]

3786. HMR_5424
   N-acetylneuraminate [cytosol] <=> N-acetylneuraminate [nucleus]

3787. HMR_8828
   PI pool [cytosol] <=> PI pool [nucleus]

3788. HMR_8894
   GMP [cytosol] <=> GMP [nucleus]

3789. HMR_7196
   H+ [cytosol] + N-acetylneuraminate [cytosol] <=> H+ [lysosome] + N-acetylneuraminate [lysosome]
   Genes: SLC17A5

3790. HMR 7727 (HMR_7727)
   GMP [cytosol] <=> GMP [lysosome]

3791. HMR_6577
   PI pool [cytosol] <=> PI pool [Golgi apparatus]

3792. HMR_7331
   GMP [cytosol] <=> GMP [Golgi apparatus]

3793. HMR_7733
   GDP-L-fucose [cytosol] + GMP [Golgi apparatus] <=> GDP-L-fucose [Golgi apparatus] + GMP [cytosol]
   Genes: SLC35C1

3794. HMR_1672
   7alpha-hydroxycholest-4-en-3-one [cytosol] <=> 7alpha-hydroxycholest-4-en-3-one [endoplasmic reticulum]
   Evidence: PMID 12543708

3795. Active Transport (r1024)
   7alpha-hydroxycholest-4-en-3-one [endoplasmic reticulum] + ATP [endoplasmic reticulum] + H2O [endoplasmic reticulum] => 7alpha-hydroxycholest-4-en-3-one [cytosol] + ADP [endoplasmic reticulum] + H+ [endoplasmic reticulum] + Pi [endoplasmic reticulum]
   Evidence: PMID 12543708

3796. Transport of 7Alpha-Hydroxycholest-4-En-3-One, Active Transport (XOL7AONEATP)
   7alpha-hydroxycholest-4-en-3-one [cytosol] + ATP [cytosol] + H2O [cytosol] => ADP [cytosol] + H+ [cytosol] + Pi [cytosol] + 7alpha-hydroxycholest-4-en-3-one [extracellular]
   Genes: ABCB11 or ABCC11 or ABCC3
   Evidence: PMID 19498215

3797. Transport of 7Alpha-Hydroxycholest-4-En-3-One, Sodium Symport (XOL7AONEt)
   7alpha-hydroxycholest-4-en-3-one [cytosol] + Na+ [cytosol] <=> Na+ [extracellular] + 7alpha-hydroxycholest-4-en-3-one [extracellular]
   Genes: SLC10A1
   Evidence: PMID 19498215

3798. HMR_5203
   apoB100 [cytosol] => apoB100 [endoplasmic reticulum]
   Evidence: PMID 12006608

3799. HMR_5207
   apoC1 [cytosol] => apoC1 [endoplasmic reticulum]
   Evidence: PMID 12006608

3800. HMR_5209
   apoC2 [cytosol] => apoC2 [endoplasmic reticulum]
   Evidence: PMID 12006608

3801. HMR_5210
   apoC3 [cytosol] => apoC3 [endoplasmic reticulum]
   Evidence: PMID 12006608

3802. HMR_5211
   apoE [cytosol] => apoE [endoplasmic reticulum]
   Evidence: PMID 12006608

3803. HMR_8553
   LTD4 [cytosol] <=> LTD4 [endoplasmic reticulum]

3804. HMR_8914
   leukotriene A4 [cytosol] <=> leukotriene A4 [endoplasmic reticulum]

3805. HMR_8915
   leukotriene B4 [cytosol] <=> leukotriene B4 [endoplasmic reticulum]

3806. HMR 9177 (HMR_9177)
   etiocholanolone [cytosol] <=> etiocholanolone [endoplasmic reticulum]

3807. Transport of 3Alpha-Hydroxy-5Beta-Androstan-17-One, Endoplasmatic Reticulum (AHANDROSTANtr)
   ATP [cytosol] + etiocholanolone [endoplasmic reticulum] + H2O [cytosol] => ADP [cytosol] + etiocholanolone [cytosol] + H+ [cytosol] + Pi [cytosol]
   Evidence: PMID 15290871

3808. Histamine Secretion via Secretory Vesicle (ATP Driven) (HISTAVESSEC), EC 2.7.1.1
   ATP [cytosol] + H2O [cytosol] + histamine [cytosol] => ADP [cytosol] + H+ [cytosol] + histamine [extracellular] + Pi [cytosol]
   Genes: SLC18A2 or SLC18A1
   Evidence: PMID 12827358, 15383652

3809. Transport of Pristanoyl Coenzyme A, Peroxisomal (PRISTCOAtx)
   Pristanoyl Coenzyme A [peroxisome] <=> Pristanoyl Coenzyme A [cytosol]

3810. Transport of Pristanoylcoa from Cytosol to Peroxisomes. (PRISTCOAtcx)
   ATP [cytosol] + H2O [cytosol] + Pristanoyl Coenzyme A [cytosol] => ADP [cytosol] + H+ [cytosol] + Pi [cytosol] + Pristanoyl Coenzyme A [peroxisome]
   Genes: ABCD3
   Evidence: PMID 11356164

3811. Phosphatidylserine Scramblase (PS_HStg)
   PS-LD pool [cytosol] <=> PS-LD pool [Golgi apparatus]
   Evidence: PMID 10856717

3812. Phosphatidylserine Flippase (PSFLIP)
   ATP [cytosol] + H2O [cytosol] + PS-LD pool [extracellular] => ADP [cytosol] + H+ [cytosol] + Pi [cytosol] + PS-LD pool [cytosol]
   Genes: ATP10A or ATP8A1
   Evidence: PMID 10198212, 10856717, 11353404

3813. Phosphatidylserine Flippase (PSFLIPm)
   ATP [cytosol] + H2O [cytosol] + PS-LD pool [cytosol] => ADP [cytosol] + H+ [cytosol] + Pi [cytosol] + PS-LD pool [mitochondria]
   Genes: ATP10A or ATP8A1
   Evidence: PMID 10198212, 10856717, 11353404

3814. Transport of Phosphatidylserine (PSt3), EC 2.7.8.8
   PS-LD pool [extracellular] <=> PS-LD pool [cytosol]

3815. Phosphatidylserine Transport by ABCa1 (PSHSABCtc)
   ATP [cytosol] + H2O [cytosol] + PS-LD pool [cytosol] => ADP [cytosol] + H+ [cytosol] + Pi [cytosol] + PS-LD pool [extracellular]
   Genes: ABCA1

3816. Cholesterol Ester Transporter (XOLEST2te)
   cholesterol-ester pool [extracellular] <=> cholesterol-ester pool [cytosol]
   Evidence: PMID 12840657

3817. Transport of Cholesterol Ester (XOLEST2HSTDle)
   cholesterol-ester pool [cytosol] => cholesterol-ester pool [extracellular]

3818. Release of B12 by SIMPle Diffusion (CBLTDe)
   cobamide-coenzyme [cytosol] => cobamide-coenzyme [extracellular]

3819. Transport of Adenosylcobalamin into the Intestine (CBLtle)
   cobamide-coenzyme [extracellular] => cobamide-coenzyme [cytosol]
   Genes: CUBN and CBLIF

3820. Transport of Glycylproline by the Apical Pept1 Amino Acid Transporters (GLYPROPEPT1tc)
   H+ [extracellular] + Glycylproline [extracellular] => H+ [cytosol] + Glycylproline [cytosol]
   Genes: SLC15A1
   Evidence: PMID 7858848, 14965252, 14977407, 10330047

3821. Transport of Glycylproline (GLYPROt)
   Glycylproline [cytosol] <=> Glycylproline [extracellular]
   Evidence: PMID 24870542

3822. Transport of Leucylleucine by the Apical Pept1 Amino Acid Transporters (LEULEUPEPT1tc)
   H+ [extracellular] + Leucylleucine [extracellular] => H+ [cytosol] + Leucylleucine [cytosol]
   Genes: SLC15A1
   Evidence: PMID 7858848, 14965252, 14977407, 10330047

3823. Transport of Leucylleucine, Reversible (LEULEUt)
   Leucylleucine [cytosol] <=> Leucylleucine [extracellular]
   Evidence: PMID 24870542

3824. Transport of Prolylglycine by the Apical Pept1 Amino Acid Transporters (PROGLYPEPT1tc)
   H+ [extracellular] + L-Prolinylglycine [extracellular] => H+ [cytosol] + L-Prolinylglycine [cytosol]
   Genes: SLC15A1
   Evidence: PMID 7858848, 14965252, 14977407, 10330047

3825. Transport of Prolylglycine (PROGLyt)
   L-Prolinylglycine [cytosol] <=> L-Prolinylglycine [extracellular]
   Evidence: PMID 24870542

3826. Tanslocation of 1-Alpha, 25-Dihydroxyvitamin D3 to Nucleus (1a25DHVITD3TRn)
   calcitriol [cytosol] => calcitriol [nucleus]
   Evidence: PMID 16374421

3827. Vitamin Transport by ABCa4 (RETABCtc)
   ATP [cytosol] + H2O [cytosol] + retinal [extracellular] => ADP [cytosol] + H+ [cytosol] + Pi [cytosol] + retinal [cytosol]
   Genes: ABCA4

3828. Transport of Retinal (RETINALt)
   retinal [cytosol] <=> retinal [extracellular]
   Evidence: PMID 24870542

3829. Transport of O-Propanoylcarnitine (PCRNte)
   Na+ [cytosol] + O-propanoylcarnitine [cytosol] => Na+ [extracellular] + O-propanoylcarnitine [extracellular]
   Genes: SLC22A5

3830. Transport of O-Propanoylcarnitine, Sodium Symport (HC02149td)
   O-propanoylcarnitine [cytosol] <=> O-propanoylcarnitine [extracellular]

3831. Transport of O-Propanoylcarnitine (PCRNtr)
   O-propanoylcarnitine [extracellular] <=> O-propanoylcarnitine [cytosol]

3832. Transport of 6Z,9Z-Octadecadienoylcarnitine (LNELDCCRNte)
   (6Z,9Z)-octadecadienoylcarnitine [cytosol] + Na+ [cytosol] => Na+ [extracellular] + (6Z,9Z)-octadecadienoylcarnitine [extracellular]
   Genes: SLC22A5

3833. Transport of 6Z,9Z-Octadecadienoylcarnitine (LNELDCCRNtr)
   (6Z,9Z)-octadecadienoylcarnitine [extracellular] <=> (6Z,9Z)-octadecadienoylcarnitine [cytosol]

3834. Transport of L-Oleoylcarnitine (ODECRNte)
   Na+ [cytosol] + octadecenoylcarnitine(5) [cytosol] => Na+ [extracellular] + octadecenoylcarnitine(5) [extracellular]
   Genes: SLC22A5

3835. Transport of L-Oleoylcarnitine (ODECRNtr)
   octadecenoylcarnitine(5) [extracellular] <=> octadecenoylcarnitine(5) [cytosol]

3836. Transport of O-Octadecanoyl-R-Carnitine (STCRNte)
   Na+ [cytosol] + stearoylcarnitine [cytosol] => Na+ [extracellular] + stearoylcarnitine [extracellular]
   Genes: SLC22A5

3837. Transport of O-Octadecanoyl-R-Carnitine (STCRNtr)
   stearoylcarnitine [extracellular] <=> stearoylcarnitine [cytosol]

3838. Transport of Palmitoleoyl-Carnitine (HDCECRNte)
   Na+ [cytosol] + palmitoleoyl-carnitine [cytosol] => Na+ [extracellular] + palmitoleoyl-carnitine [extracellular]
   Genes: SLC22A5

3839. Transport of Palmitoleoyl-Carnitine (HDCECRNtr)
   palmitoleoyl-carnitine [extracellular] <=> palmitoleoyl-carnitine [cytosol]

3840. Transport of Elaidic Carnitine, Sodium Symport (ELAIDCRNte), EC 3.1.1.4
   (9E)-octadecenoylcarnitine [cytosol] + Na+ [cytosol] <=> Na+ [extracellular] + (9E)-octadecenoylcarnitine [extracellular]

3841. Transport of Elaidic Carnitine by Diffusion (ELAIDCRNtd)
   (9E)-octadecenoylcarnitine [cytosol] <=> (9E)-octadecenoylcarnitine [extracellular]

3842. Transport of Elaidic Carnitine (ELAIDCRNtr)
   (9E)-octadecenoylcarnitine [extracellular] <=> (9E)-octadecenoylcarnitine [cytosol]

3843. Transport of Tetradecanoyl Carnitine, Sodium Symport (TTDCRNNAt), EC 3.1.1.4
   Na+ [cytosol] + tetradecenoylcarnitine(5) [cytosol] <=> Na+ [extracellular] + tetradecenoylcarnitine(5) [extracellular]

3844. Transport of Tetradecanoyl Carnitine (TTDCRNtr)
   tetradecenoylcarnitine(5) [extracellular] <=> tetradecenoylcarnitine(5) [cytosol]

3845. Transport of 12-Hydroperoxyeicosa-5, 8, 10, 14-Tetraenoate, by FATP (12HPETATP), EC 3.1.1.4
   12(S)-HPETE [cytosol] + ATP [cytosol] + H2O [cytosol] => 12(S)-HPETE [extracellular] + ADP [cytosol] + H+ [cytosol] + Pi [cytosol]
   Evidence: PMID 9831619, 5555776, 23104810

3846. Transport of 12-Hydroperoxyeicosa-5, 8, 10, 14-Tetraenoate, by Diffusion (12HPETUPKt)
   12(S)-HPETE [extracellular] => 12(S)-HPETE [cytosol]
   Evidence: PMID 17494091, 17164132, 8593700

3847. Transport of 15(S)-HPETE, Active Transport (15HPETATP), EC 3.1.1.4
   15(S)-HPETE [cytosol] + ATP [cytosol] + H2O [cytosol] => ADP [cytosol] + H+ [cytosol] + Pi [cytosol] + 15(S)-HPETE [extracellular]
   Evidence: PMID 23104810

3848. Transport of 15(S)-HPETE, Diffusion (15HPETUPKt)
   15(S)-HPETE [extracellular] => 15(S)-HPETE [cytosol]
   Evidence: PMID 17494091, 17164132, 8593700

3849. Transport of 5-Amino-4-Oxopentanoate, Proton Symport (5AOPt), EC 3.1.1.4
   5-aminolevulinate [cytosol] + 2 H+ [cytosol] <=> 2 H+ [extracellular] + 5-aminolevulinate [extracellular]
   Evidence: PMID 11752223

3850. 5-Aminolevulinate Transport in via Proton Symport (5AOPt2)
   H+ [extracellular] + 5-aminolevulinate [extracellular] => 5-aminolevulinate [cytosol] + H+ [cytosol]
   Evidence: PMID 21749716

3851. Transport of 11, 12-EET, FATP (C14770ATP)
   11,12-EET [cytosol] + ATP [cytosol] + H2O [cytosol] => ADP [cytosol] + H+ [cytosol] + Pi [cytosol] + 11,12-EET [extracellular]
   Evidence: PMID 23104810

3852. Transport of 11, 12-EET, Diffusion (C14770UPKt)
   11,12-EET [extracellular] => 11,12-EET [cytosol]
   Evidence: PMID 17494091, 17164132, 8593700

3853. Transport of 14, 15-EET, Active Transport (C14771ATP)
   14,15-EET [cytosol] + ATP [cytosol] + H2O [cytosol] => ADP [cytosol] + H+ [cytosol] + Pi [cytosol] + 14,15-EET [extracellular]
   Evidence: PMID 9831619, 5555776, 23104810

3854. Transport of 14, 15-EET, Diffusion (C14771UPKt)
   14,15-EET [extracellular] => 14,15-EET [cytosol]
   Evidence: PMID 17494091, 17164132, 8593700

3855. Transport of 12S-HHT, FATP (CE1243ATP)
   12(S)-HHT [cytosol] + ATP [cytosol] + H2O [cytosol] => ADP [cytosol] + H+ [cytosol] + Pi [cytosol] + 12(S)-HHT [extracellular]
   Evidence: PMID 24653705, 9831619, 5555776, 23104810

3856. Transport of 12S-HHT by Diffusion (CE1243UPKt)
   12(S)-HHT [extracellular] => 12(S)-HHT [cytosol]
   Evidence: PMID 17494091, 17164132, 8593700

3857. Transport of 15-Hydroxy- (8Z, 11Z, 13E)-Eicosatrienoate, Active Transport (CE2537ATP)
   15(S)-HETrE [cytosol] + ATP [cytosol] + H2O [cytosol] => ADP [cytosol] + H+ [cytosol] + Pi [cytosol] + 15(S)-HETrE [extracellular]
   Evidence: PMID 24653705, 9831619, 5555776, 23104810

3858. Transport of 15-Hydroxy- (8Z, 11Z, 13E)-Eicosatrienoate, Active (CE2537ABCt)
   ATP [cytosol] + H2O [cytosol] + 15(S)-HETrE [extracellular] => 15(S)-HETrE [cytosol] + ADP [cytosol] + H+ [cytosol] + Pi [cytosol]
   Genes: SLC27A1 or SLC27A4 or SLC27A2 or SLC27A5 or SLC27A3
   Evidence: PMID 16868315, 17901542, 17495600

3859. Transport of 15(S)-HEPE, Active Transport (CE7082ATP)
   15(S)-HEPE [cytosol] + ATP [cytosol] + H2O [cytosol] => ADP [cytosol] + H+ [cytosol] + Pi [cytosol] + 15(S)-HEPE [extracellular]
   Evidence: PMID 24653705, 9831619, 5555776, 23104810

3860. Transport of 15(S)-HEPE, Diffusion (CE7082UPKt)
   15(S)-HEPE [extracellular] => 15(S)-HEPE [cytosol]
   Evidence: PMID 17494091, 17164132, 8593700

3861. Transport of 14, 15-DIHETE, Active Transport (CE7172ATP)
   14,15-DiHETE [cytosol] + ATP [cytosol] + H2O [cytosol] => ADP [cytosol] + H+ [cytosol] + Pi [cytosol] + 14,15-DiHETE [extracellular]
   Evidence: PMID 24653705, 9831619, 5555776, 23104810

3862. Transport of 14, 15-DIHETE, Diffusion (CE7172UPKt)
   14,15-DiHETE [extracellular] => 14,15-DiHETE [cytosol]
   Evidence: PMID 17494091, 17164132, 8593700

3863. Secretion of P-Cresol Sulfate (PCSsec)
   P-Cresol Sulfate [cytosol] => P-Cresol Sulfate [extracellular]
   Evidence: PMID 21343587

3864. Uptake of P-Cresol Sulfate (PCSup)
   P-Cresol Sulfate [extracellular] => P-Cresol Sulfate [cytosol]
   Evidence: PMID 21343587

3865. 3-Hydroxycinnamic Acid Uptake (3HCINNMup)
   3-Hydroxycinnamic Acid [extracellular] => 3-Hydroxycinnamic Acid [cytosol]
   Evidence: PMID 12904817

3866. 3-Hydroxycinanmic Acid Secretion (3HCINNMsec)
   3-Hydroxycinnamic Acid [cytosol] => 3-Hydroxycinnamic Acid [extracellular]
   Evidence: PMID 12904817

3867. 3-Hydroxyphenylpropionic Acid Uptake (3HPPAup)
   3-Hydroxyphenylpropionic Acid (3-Hppa) [extracellular] => 3-Hydroxyphenylpropionic Acid (3-Hppa) [cytosol]
   Evidence: PMID 12904817, 12663291

3868. 3-Hydroxyphenylpropionic Acid Secretion (3HPPAsec)
   3-Hydroxyphenylpropionic Acid (3-Hppa) [cytosol] => 3-Hydroxyphenylpropionic Acid (3-Hppa) [extracellular]
   Evidence: PMID 12904817, 12663291

3869. Transport of L-Normetanephrine (NORMETEt)
   normetanephrine [extracellular] <=> normetanephrine [cytosol]
   Evidence: PMID 24870542

3870. L-Normetanephrine Seceretion via Secretory Vesicle (ATP Driven) (NORMETEVESSte)
   2 ATP [cytosol] + 2 H2O [cytosol] + 3 normetanephrine [cytosol] => 2 ADP [cytosol] + 2 H+ [cytosol] + 2 Pi [cytosol] + 3 normetanephrine [extracellular]
   Evidence: PMID 21749716

3871. N-Acetylneuraminate Proton Symport (ACNAMt2), EC 3.1.4.12
   H+ [extracellular] + N-acetylneuraminate [extracellular] => H+ [cytosol] + N-acetylneuraminate [cytosol]
   Evidence: PMID 21749716

3872. N-Acetylneuraminate Export (ACNAMtr)
   N-acetylneuraminate [cytosol] => N-acetylneuraminate [extracellular]
   Evidence: PMID 25901891

3873. Transport of 1-Phosphatidyl-1D-Myo-Inositol (PAIL_hs_SECt)
   PI pool [cytosol] => PI pool [extracellular]
   Evidence: PMID 8145081

3874. Transport of 1-Phosphatidyl-1D-Myo-Inositol, Vescicular (PAIL_hs_t1e), EC 3.6.3.44, 3.6.3.1
   PI pool [extracellular] => PI pool [cytosol]
   Evidence: PMID 10856719

3875. Transport of 1-Palmitoylglycerophosphoinositol (PAILPALM_HSSECt)
   1-Palmitoylglycerophosphoinositol [cytosol] => 1-Palmitoylglycerophosphoinositol [extracellular]
   Evidence: PMID 8145081

3876. Transport of 1-Palmitoylglycerophosphoinositol, Vescicular (PAILPALM_HSt1e)
   1-Palmitoylglycerophosphoinositol [extracellular] => 1-Palmitoylglycerophosphoinositol [cytosol]
   Evidence: PMID 10856719

3877. Transport of 1-Arachidonoylglycerophosphoinositol (PAILR_HSSECt)
   1-Arachidonoylglycerophosphoinositol [cytosol] => 1-Arachidonoylglycerophosphoinositol [extracellular]
   Evidence: PMID 8145081

3878. Transport of 1-Arachidonoylglycerophosphoinositol, Vescicular (PAILR_HSt1e)
   1-Arachidonoylglycerophosphoinositol [extracellular] => 1-Arachidonoylglycerophosphoinositol [cytosol]
   Evidence: PMID 10856719

3879. Transport of 1-Stearoylglycerophosphoinositol (PAILSTE_HSSECt)
   1-Stearoylglycerophosphoinositol [cytosol] => 1-Stearoylglycerophosphoinositol [extracellular]
   Evidence: PMID 8145081

3880. Transport of 1-Stearoylglycerophosphoinositol, Vescicular (PAILSTE_HSt1e)
   1-Stearoylglycerophosphoinositol [extracellular] => 1-Stearoylglycerophosphoinositol [cytosol]
   Evidence: PMID 10856719

3881. Transport of 1-Docosahexenoylglycerophosphocholine (Delta 4, 7, 10, 13, 16, 19), Sn1-Lpc (22:6) (PCHLN225_HSABCt), EC 3.6.3.44, 3.6.3.1
   ATP [cytosol] + H2O [cytosol] + 1-Docosahexenoylglycerophosphocholine (Delta 4, 7, 10, 13, 16, 19), Sn1-Lpc (22:6) [cytosol] => ADP [cytosol] + H+ [cytosol] + Pi [cytosol] + 1-Docosahexenoylglycerophosphocholine (Delta 4, 7, 10, 13, 16, 19), Sn1-Lpc (22:6) [extracellular]
   Genes: ATP10A or ATP8B2 or ENSRROG00000036498 or ABCA1 or ATP8B1
   Evidence: PMID 9070263, 11355874, 25947375

3882. Transport of 1-Docosahexenoylglycerophosphocholine (Delta 4, 7, 10, 13, 16, 19), Sn1-Lpc (22:6), Vescicular (PCHLN225_HSt1e), EC 3.6.3.44, 3.6.3.1
   1-Docosahexenoylglycerophosphocholine (Delta 4, 7, 10, 13, 16, 19), Sn1-Lpc (22:6) [extracellular] => 1-Docosahexenoylglycerophosphocholine (Delta 4, 7, 10, 13, 16, 19), Sn1-Lpc (22:6) [cytosol]
   Evidence: PMID 10856719

3883. Transport of 2-Linoleoylglycerophosphocholine (PCHOL2LINL_HSABCt), EC 3.6.3.44, 3.6.3.1
   ATP [cytosol] + H2O [cytosol] + 2-Linoleoylglycerophosphocholine [cytosol] => ADP [cytosol] + H+ [cytosol] + Pi [cytosol] + 2-Linoleoylglycerophosphocholine [extracellular]
   Genes: ATP10A or ATP8B2 or ENSRROG00000036498 or ABCA1 or ATP8B1
   Evidence: PMID 9070263, 11355874, 25947375

3884. Transport of 2-Linoleoylglycerophosphocholine, Vescicular (PCHOL2LINL_HSt1e)
   2-Linoleoylglycerophosphocholine [extracellular] => 2-Linoleoylglycerophosphocholine [cytosol]
   Evidence: PMID 10856719

3885. Transport of 2-Oleoylglycerophosphocholine (PCHOL2OLE_HSABCt), EC 3.6.3.44, 3.6.3.1
   ATP [cytosol] + H2O [cytosol] + 2-Oleoylglycerophosphocholine [cytosol] => ADP [cytosol] + H+ [cytosol] + Pi [cytosol] + 2-Oleoylglycerophosphocholine [extracellular]
   Genes: ATP10A or ATP8B2 or ENSRROG00000036498 or ABCA1 or ATP8B1
   Evidence: PMID 9070263, 11355874, 25947375

3886. Transport of 2-Oleoylglycerophosphocholine, Vescicular (PCHOL2OLE_HSt1e)
   2-Oleoylglycerophosphocholine [extracellular] => 2-Oleoylglycerophosphocholine [cytosol]
   Evidence: PMID 10856719

3887. Transport of 2-Stearoylglycerophosphocholine (PCHOL2STE_HSABCt), EC 3.6.3.44, 3.6.3.1
   ATP [cytosol] + H2O [cytosol] + 2-Stearoylglycerophosphocholine [cytosol] => ADP [cytosol] + H+ [cytosol] + Pi [cytosol] + 2-Stearoylglycerophosphocholine [extracellular]
   Genes: ATP10A or ATP8B2 or ENSRROG00000036498 or ABCA1 or ATP8B1
   Evidence: PMID 9070263, 11355874, 25947375

3888. Transport of 2-Stearoylglycerophosphocholine, Vescicular (PCHOL2STE_HSt1e)
   2-Stearoylglycerophosphocholine [extracellular] => 2-Stearoylglycerophosphocholine [cytosol]
   Evidence: PMID 10856719

3889. Transport of 1-Arachidonoyl-Glycero-3-Phosphocholine (PCHOLAR_HSABCt), EC 3.6.3.44, 3.6.3.1
   ATP [cytosol] + H2O [cytosol] + 1-Arachidonoyl-Glycero-3-Phosphocholine [cytosol] => ADP [cytosol] + H+ [cytosol] + Pi [cytosol] + 1-Arachidonoyl-Glycero-3-Phosphocholine [extracellular]
   Genes: ATP10A or ATP8B2 or ENSRROG00000036498 or ABCA1 or ATP8B1
   Evidence: PMID 9070263, 11355874, 25947375

3890. Transport of 1-Arachidonoyl-Glycero-3-Phosphocholine, Vescicular (PCHOLAR_HSt1e)
   1-Arachidonoyl-Glycero-3-Phosphocholine [extracellular] => 1-Arachidonoyl-Glycero-3-Phosphocholine [cytosol]
   Evidence: PMID 10856719

3891. Transport of 1-Docosahexaenoylglycerophosphocholine (PCHOLDOC_HSABCt), EC 3.6.3.44, 3.6.3.1
   ATP [cytosol] + H2O [cytosol] + 1-Docosahexaenoylglycerophosphocholine [cytosol] => ADP [cytosol] + H+ [cytosol] + Pi [cytosol] + 1-Docosahexaenoylglycerophosphocholine [extracellular]
   Genes: ATP10A or ATP8B2 or ENSRROG00000036498 or ABCA1 or ATP8B1
   Evidence: PMID 9070263, 11355874, 25947375

3892. Transport of 1-Docosahexaenoylglycerophosphocholine, Vescicular (PCHOLDOC_HSt1e)
   1-Docosahexaenoylglycerophosphocholine [extracellular] => 1-Docosahexaenoylglycerophosphocholine [cytosol]
   Evidence: PMID 10856719

3893. Transport of 1-Eicosadienoylglycerophosphocholine (Delta 11, 14) (PCHOLEIC_HSABCt), EC 3.6.3.44, 3.6.3.1
   ATP [cytosol] + H2O [cytosol] + 1-Eicosadienoylglycerophosphocholine (Delta 11,14) [cytosol] => ADP [cytosol] + H+ [cytosol] + Pi [cytosol] + 1-Eicosadienoylglycerophosphocholine (Delta 11,14) [extracellular]
   Genes: ATP10A or ATP8B2 or ENSRROG00000036498 or ABCA1 or ATP8B1
   Evidence: PMID 9070263, 11355874, 25947375

3894. Transport of 1-Eicosadienoylglycerophosphocholine (Delta 11, 14), Vescicular (PCHOLEIC_HSt1e)
   1-Eicosadienoylglycerophosphocholine (Delta 11,14) [extracellular] => 1-Eicosadienoylglycerophosphocholine (Delta 11,14) [cytosol]
   Evidence: PMID 10856719

3895. Transport of 1-Eicosatrienoylglycerophosphocholine (Delta 11, 14, 17) (PCHOLET_HSABCt), EC 3.6.3.44, 3.6.3.1
   ATP [cytosol] + H2O [cytosol] + 1-Eicosatrienoylglycerophosphocholine (Delta 11, 14, 17) [cytosol] => ADP [cytosol] + H+ [cytosol] + Pi [cytosol] + 1-Eicosatrienoylglycerophosphocholine (Delta 11, 14, 17) [extracellular]
   Genes: ATP10A or ATP8B2 or ENSRROG00000036498 or ABCA1 or ATP8B1
   Evidence: PMID 9070263, 11355874, 25947375

3896. Transport of 1-Eicosatrienoylglycerophosphocholine (Delta 11, 14, 17), Vescicular (PCHOLET_HSt1e)
   1-Eicosatrienoylglycerophosphocholine (Delta 11, 14, 17) [extracellular] => 1-Eicosatrienoylglycerophosphocholine (Delta 11, 14, 17) [cytosol]
   Evidence: PMID 10856719

3897. Transport of 1-Heptadecanoylglycerophosphocholine (PCHOLHEP_HSABCt), EC 3.6.3.44, 3.6.3.1
   ATP [cytosol] + H2O [cytosol] + 1-Heptadecanoylglycerophosphocholine [cytosol] => ADP [cytosol] + H+ [cytosol] + Pi [cytosol] + 1-Heptadecanoylglycerophosphocholine [extracellular]
   Genes: ATP10A or ATP8B2 or ENSRROG00000036498 or ABCA1 or ATP8B1
   Evidence: PMID 9070263, 11355874, 25947375

3898. Transport of 1-Heptadecanoylglycerophosphocholine, Vescicular (PCHOLHEP_HSt1e)
   1-Heptadecanoylglycerophosphocholine [extracellular] => 1-Heptadecanoylglycerophosphocholine [cytosol]
   Evidence: PMID 10856719

3899. Transport of 1-Linoleoylglycerophosphocholine (Delta 9, 12) (PCHOLLINL_HSABCt), EC 3.6.3.44, 3.6.3.1
   ATP [cytosol] + H2O [cytosol] + 1-Linoleoylglycerophosphocholine (Delta 9,12) [cytosol] => ADP [cytosol] + H+ [cytosol] + Pi [cytosol] + 1-Linoleoylglycerophosphocholine (Delta 9,12) [extracellular]
   Genes: ATP10A or ATP8B2 or ENSRROG00000036498 or ABCA1 or ATP8B1
   Evidence: PMID 9070263, 11355874, 25947375

3900. Transport of 1-Linoleoylglycerophosphocholine (Delta 9, 12), Vescicular (PCHOLLINL_HSt1e), EC 3.6.3.44, 3.6.3.1
   1-Linoleoylglycerophosphocholine (Delta 9,12) [extracellular] => 1-Linoleoylglycerophosphocholine (Delta 9,12) [cytosol]
   Evidence: PMID 10856719

3901. Transport of 1-Myristoylglycerophosphocholine (PCHOLMYR_HsABCt), EC 3.6.3.44, 3.6.3.1
   ATP [cytosol] + H2O [cytosol] + 1-Myristoylglycerophosphocholine [cytosol] => ADP [cytosol] + H+ [cytosol] + Pi [cytosol] + 1-Myristoylglycerophosphocholine [extracellular]
   Genes: ATP10A or ATP8B2 or ENSRROG00000036498 or ABCA1 or ATP8B1
   Evidence: PMID 9070263, 11355874, 25947375

3902. Transport of 1-Myristoylglycerophosphocholine, Vescicular (PCHOLMYR_Hst1e)
   1-Myristoylglycerophosphocholine [extracellular] => 1-Myristoylglycerophosphocholine [cytosol]
   Evidence: PMID 10856719

3903. Transport of 1-Pentadecanoylglycerophosphocholine, Sn1-Lpc (15:0) (PCHOLN15_HSABCt), EC 3.6.3.44, 3.6.3.1
   ATP [cytosol] + H2O [cytosol] + 1-Pentadecanoylglycerophosphocholine, Sn1-Lpc (15:0) [cytosol] => ADP [cytosol] + H+ [cytosol] + Pi [cytosol] + 1-Pentadecanoylglycerophosphocholine, Sn1-Lpc (15:0) [extracellular]
   Genes: ATP10A or ATP8B2 or ENSRROG00000036498 or ABCA1 or ATP8B1
   Evidence: PMID 9070263, 11355874, 25947375

3904. Transport of 1-Pentadecanoylglycerophosphocholine, Sn1-Lpc (15:0), Vescicular (PCHOLN15_HSt1e)
   1-Pentadecanoylglycerophosphocholine, Sn1-Lpc (15:0) [extracellular] => 1-Pentadecanoylglycerophosphocholine, Sn1-Lpc (15:0) [cytosol]
   Evidence: PMID 10856719

3905. Transport of 1-Octadeca-Trienoylglycerophosphocholine, Sn1-Lpc (18:3, Delta 9, 12, 15) (PCHOLN183_HSABCt), EC 3.6.3.44, 3.6.3.1
   ATP [cytosol] + H2O [cytosol] + 1-Octadeca-Trienoylglycerophosphocholine, Sn1-Lpc (18:3, Delta 9, 12, 15) [cytosol] => ADP [cytosol] + H+ [cytosol] + Pi [cytosol] + 1-Octadeca-Trienoylglycerophosphocholine, Sn1-Lpc (18:3, Delta 9, 12, 15) [extracellular]
   Genes: ATP10A or ATP8B2 or ENSRROG00000036498 or ABCA1 or ATP8B1
   Evidence: PMID 9070263, 11355874, 25947375

3906. Transport of 1-Octadeca-Trienoylglycerophosphocholine, Sn1-Lpc (18:3, Delta 9, 12, 15), Vescicular (PCHOLN183_HSt1e)
   1-Octadeca-Trienoylglycerophosphocholine, Sn1-Lpc (18:3, Delta 9, 12, 15) [extracellular] => 1-Octadeca-Trienoylglycerophosphocholine, Sn1-Lpc (18:3, Delta 9, 12, 15) [cytosol]
   Evidence: PMID 10856719